Organism: Fusarium oxysporum f. sp. raphani 54005. Proteins placed by automatic annotation (unreviewed entries).

Member: glycine hydroxymethyltransferase (EC 2.1.2.1). Genes: FOQG_06742 (X0CB44), FOQG_01320 (X0CV95), FOQG_02692 (X0D1T4)
  (6R)-5,10-methylene-5,6,7,8-tetrahydrofolate + glycine + H2O = (6S)-5,6,7,8-tetrahydrofolate + L-serine [RHEA:15481]
Member: formate--tetrahydrofolate ligase (EC 6.3.4.3). Genes: FOQG_06827 (X0C8Z2)
  (6S)-5,6,7,8-tetrahydrofolate + formate + ATP = (6R)-10-formyltetrahydrofolate + ADP + phosphate [RHEA:20221]
Other members. Genes: FOQG_04415 (X0CIP6), FOQG_00429 (X0D988)

Pathway: tetrahydrofolate interconversion (one-carbon metabolism) in Fusarium oxysporum f. sp. raphani 54005.
